Xylan degradation in Fusarium pseudograminearum CS3096

Class: Glycan degradation. Proteins placed by automatic annotation (unreviewed entries).

Other members. Genes: xylA (FPSE_02484, K3UXI6), FPSE_05752 (K3VKV9), FPSE_01910 (K3VRV5)
